Nicotinate and nicotinamide metabolism in Pseudomonas syringae pv. phaseolicola (strain 1448A / Race 6)
Subsystem of Path2Models BMID000000141850, a genome-scale metabolic model of Pseudomonas syringae pv. phaseolicola (strain 1448A / Race 6). It holds 18 reactions and 18 genes.
The model assigns no subsystems; reactions are grouped by the KEGG pathway of their KEGG reaction, so a group may be only a fragment of its pathway. Arrows are two-way because the pipeline did not curate directions.

1. L-aspartate:oxygen oxidoreductase, EC 1.4.3.16
   H(+) + hydrogen peroxide + Iminoaspartate <-> dioxygen + L-aspartate(1-)  (intracellular)
   Genes: PSPPH_3956

2. L-aspartate:NADP+ oxidoreductase (deaminating), EC 1.4.1.21
   H(+) + H(+) + Iminoaspartate + NADPH <-> L-aspartate(1-) + NADP(+)  (intracellular)
   Genes: PSPPH_3956

3. L-aspartate:NAD+ oxidoreductase (deaminating), EC 1.4.1.21
   H(+) + H(+) + NADH(2-) + Iminoaspartate <-> L-aspartate(1-) + NAD(+)  (intracellular)
   Genes: PSPPH_3956

4. Deamido-NAD+:L-glutamine amido-ligase (AMP-forming), EC 6.3.1.5, 6.3.5.1
   H2O + ATP + deamido-NAD(2-) + L-glutamine zwitterion <-> H(+) + diphosphate(3-) + AMP + NAD(+) + L-glutamate  (intracellular)
   Genes: PSPPH_2956 or PSPPH_0587

5. deamido-NAD+:ammonia ligase (AMP-forming), EC 6.3.1.5, 6.3.5.1
   H(+) + diphosphate(3-) + AMP + NAD(+) <-> NH4(+) + ATP + deamido-NAD(2-)  (intracellular)
   Genes: PSPPH_0587 or PSPPH_2956

6. Deamino-NAD+ nucleotidohydrolase, EC 3.6.1.22, 3.6.1.9
   H2O + deamido-NAD(2-) <-> 2 H(+) + AMP + nicotinate beta-D-ribonucleotide  (intracellular)
   Genes: PSPPH_2609

7. Nicotinate-nucleotide:pyrophosphate phosphoribosyltransferase (carboxylating), EC 2.4.2.19
   2 H(+) + 5-phosphoribosyl diphosphate + quinolinate(2-) <-> diphosphate(3-) + CO(2) + nicotinate beta-D-ribonucleotide  (intracellular)
   Genes: PSPPH_0841

8. Nicotinate D-ribonucleotide phosphohydrolase, EC 3.1.3.5
   nicotinate beta-D-ribonucleotide + H2O <-> beta-D-ribosylnicotinate + phosphate  (intracellular)
   Genes: PSPPH_2046 or PSPPH_3812

9. ATP:nicotinamide-nucleotide adenylyltransferase, EC 2.7.7.1, 2.7.7.18
   H(+) + nicotinate beta-D-ribonucleotide + ATP <-> diphosphate(3-) + deamido-NAD(2-)  (intracellular)
   Genes: PSPPH_4410

10. Nicotinate D-ribonucleotide:diphosphate phosphoribosyltransferase, EC 2.4.2.11
   H(+) + nicotinate + 5-phosphoribosyl diphosphate <-> diphosphate(3-) + nicotinate beta-D-ribonucleotide  (intracellular)
   Genes: PSPPH_0588

11. ATP:nicotinamide-nucleotide adenylyltransferase, EC 2.7.7.1, 2.7.7.18
   H(+) + ATP + beta-nicotinamide D-ribonucleotide <-> diphosphate(3-) + NAD(+)  (intracellular)
   Genes: PSPPH_4410

12. NAD+ phosphohydrolase, EC 3.6.1.22, 3.6.1.9, 6.5.1.2
   H2O + NAD(+) <-> 2 H(+) + AMP + beta-nicotinamide D-ribonucleotide  (intracellular)
   Genes: PSPPH_2609

13. Nicotinamide ribonucleotide phosphohydrolase, EC 3.1.3.5
   H2O + beta-nicotinamide D-ribonucleotide <-> beta-nicotinamide D-riboside + phosphate  (intracellular)
   Genes: PSPPH_2046 or PSPPH_3812

14. N-ribosylnicotinamide ribohydrolase, EC 3.2.2.1, 3.2.2.3
   H(+) + nicotinamide + beta-D-ribose <-> beta-nicotinamide D-riboside + H2O  (intracellular)
   Genes: PSPPH_2131 or PSPPH_2471

15. ATP:NAD+ 2'-phosphotransferase, EC 2.7.1.23
   H(+) + NADP(+) + ADP <-> ATP + NAD(+)  (intracellular)
   Genes: PSPPH_3600 or PSPPH_1856 or PSPPH_5098 or PSPPH_5099 or PSPPH_5100

16. NADPH:NAD+ oxidoreductase, EC 1.6.1.1, 1.6.1.2
   NADPH + NAD(+) <-> NADH(2-) + NADP(+)  (intracellular)
   Genes: PSPPH_1856 or PSPPH_5098 or PSPPH_5099 or PSPPH_5100 or PSPPH_3600

17. Nicotinamide amidohydrolase, EC 3.5.1.19
   H2O + nicotinamide <-> NH4(+) + nicotinate  (intracellular)
   Genes: PSPPH_3038

18. glycerone phosphate:iminosuccinate alkyltransferase (cyclizing), EC 2.5.1.72
   Iminoaspartate + glycerone phosphate <-> 2 H2O + quinolinate(2-) + phosphate  (intracellular)
   Genes: PSPPH_1531

Genes: PSPPH_2609, PSPPH_3956, PSPPH_1531, PSPPH_0841, PSPPH_2046, PSPPH_3812, PSPPH_4410, PSPPH_2956, PSPPH_0587, PSPPH_0588, PSPPH_3038, PSPPH_2131, PSPPH_2471, PSPPH_3600, PSPPH_1856, PSPPH_5098, PSPPH_5099, PSPPH_5100